Pyridoxal 5'-phosphate salvage in Mycobacterium paraffinicum

Class: Cofactor metabolism. Proteins placed by automatic annotation (unreviewed entries).

Sub-pathway: pyridoxal 5'-phosphate from pyridoxine 5'-phosphate
Step 1 of 1: pyridoxal 5'-phosphate synthase (EC 1.4.3.5). Genes: pdxH (BRW65_01945, A0A1Q4I2V1)
  pyridoxine 5'-phosphate + O2 = pyridoxal 5'-phosphate + H2O2 [RHEA:15149]
  pyridoxamine 5'-phosphate + O2 + H2O = pyridoxal 5'-phosphate + H2O2 + NH4(+) [RHEA:15817]
